DTTP biosynthesis in Peptacetobacter hominis

Class: Pyrimidine metabolism. Proteins placed by automatic annotation (unreviewed entries).

Member: thymidylate synthase (FAD) (EC 2.1.1.148). Genes: thyX (EXD82_07295, A0A544QUC6)
  dUMP + (6R)-5,10-methylene-5,6,7,8-tetrahydrofolate + NADPH + H(+) = dTMP + (6S)-5,6,7,8-tetrahydrofolate + NADP(+) [RHEA:29043]
